NAD Metabolism in Nafulsella turpanensis ZLM 10
Subsystem of EMBL GEMs Nafulsella turpanensis ZLM 10, a genome-scale metabolic model of Nafulsella turpanensis ZLM 10. It holds 5 reactions and 3 genes.
The model file names no subsystems; reactions are grouped by the subsystem or pathway that their identifiers have in BiGG, VMH, KEGG or MetaCyc, so a group may be only a fragment of its pathway.

- H2O + NMN -> Phosphate + N Ribosylnicotinamide C11H15N2O5 in the cytosol. Nicotinamide ribonucleotide phosphohydrolase (EC 3.1.3.5), encoded by WP_017730445.1 or WP_017732559.1.
- Phosphate + N Ribosylnicotinamide C11H15N2O5 <-> H+ + Nicotinamide + Alpha-D-Ribose 1-phosphate in the cytosol. Purine nucleoside phosphorylase (EC 2.4.2.1), encoded by WP_017731853.1.
- H+ + Nicotinate + Alpha-D-Ribose 1-phosphate -> Phosphate + Nicotinate D-ribonucleoside in the cytosol. Nucleotide phosphatase (EC 2.4.2.1), encoded by WP_017731853.1.
- ATP + Nicotinate D-ribonucleoside -> ADP + H+ + Nicotinate D-ribonucleotide in the cytosol. Nicotinate D-ribonucleotide synthase (ATP) (EC 2.7.1.173), encoded by WP_017730445.1.
- H2O + Nicotinate D-ribonucleotide -> Phosphate + Nicotinate D-ribonucleoside in the cytosol. 5'-nucleotidase (EC 3.1.3.5), encoded by WP_017730445.1 or WP_017732559.1.

Genes: WP_017730445.1, WP_017732559.1, WP_017731853.1